A KEGG organism pathway
Organism: Blastochloris viridis (Prokaryotes > Bacteria > Alphaproteobacteria > Blastochloris)
The steps and any description are KEGG's general ones. This genome's genes are matched to them by orthology.

[Interactions and regulation (reference wiring, genes placed by orthology)]
  Key: -> activation, -| inhibition, => induced expression, =| repressed expression, --- binding, -+- dissociation, ..> indirect effect, -/- lost interaction, ... state change.
  BVIR_1669 [acrA] group (BVIR_1669 [acrA], BVIR_2223 [acrA], BVIR_2744 [acrA], BVIR_967 [acrA]) --- BVIR_1668 [acrB] group (BVIR_1668 [acrB], BVIR_2224 [acrB], BVIR_2743 [acrB], BVIR_966 [acrB])
  the complex of BVIR_1669 [acrA] group + BVIR_1668 [acrB] group --- BVIR_1539 [tolC]
  BVIR_2426 [lpxA] -> KDO2-lipid A

[Genes]
  BVIR_1110: N-acetylmuramoyl-L-alanine amidase AmiC precursor [K01448; EC 3.5.1.28]
  BVIR_141: putative L,D-transpeptidase ErfK/SrfK precursor [K19236]
  BVIR_2169: putative L,D-transpeptidase ErfK/SrfK precursor [K19236]
  BVIR_2516: putative L,D-transpeptidase ErfK/SrfK precursor [K19236]
  BVIR_776: putative L,D-transpeptidase YnhG precursor [K19236]
  BVIR_2333: putative periplasmic serine endoprotease DegP-like precursor [K04771; EC 3.4.21.107]
  BVIR_2918: putative periplasmic serine endoprotease DegP-like precursor [K04771; EC 3.4.21.107]
  BVIR_1669: Multidrug resistance protein MdtA [K03585]
  BVIR_2223: Multidrug resistance protein MexA precursor [K03585]
  BVIR_2744: Multidrug resistance protein MdtA precursor [K03585]
  BVIR_967: Efflux pump periplasmic linker BepF [K03585]
  BVIR_1668: Cobalt-zinc-cadmium resistance protein CzcA [K18138]
  BVIR_2224: Multidrug efflux pump subunit AcrB [K18138]
  BVIR_2743: Efflux pump membrane transporter BepE [K18138]
  BVIR_966: Efflux pump membrane transporter BepG [K18138]
  BVIR_1539: Outer membrane efflux protein BepC precursor [K12340]
  BVIR_2426: Acyl-[acyl-carrier-protein]--UDP-N-acetylglucosamine O-acyltransferase [K00677; EC 2.3.1.129]

This pathway is Cationic antimicrobial peptide (CAMP) resistance - Blastochloris viridis.
KEGG pathway bvr01503
Class: Human Diseases > Drug resistance: antimicrobial

Cationic antimicrobial peptides (CAMPs) play an important role in host defense against microbial infection and are key components of the innate immune response. These are found among all classes of life ranging from prokaryotes to humans. In addition to the natural peptides, thousands of synthetic variants have been produced. CAMPs weaken the integrity of the bacterial inner and outer membranes and subsequently kill bacterial cells. On the other hand, bacteria have developed a number of mechanisms against CAMPs. These resistance mechanisms include decreased affinity to CAMPs by substitution of anionic cell surface constituents with cationic molecules; biosynthesis and crosslinking of cell envelope components; external trapping mechanisms that bind or neutralize the CAMPs by direct secretion of proteins, or the release of CAMPs binding molecules from the host cell surface; membrane efflux pumps; and production of peptidases.
